MapMan bin: Protein modification > phosphorylation > CMGC protein kinase superfamily > protein kinase (RCK)
Species: Anthoceros agrestis
Database: MapMan bin assignment (PLAZA 5.0)
Identifier: 18.4.3.7
Parent bin: Protein modification > phosphorylation > CMGC protein kinase superfamily

Genes assigned to this bin (1):
- AagrBONN_evm.TU.Sc2ySwM_117.4129
